# Podxl2
Organism: Mus musculus (translated from human by orthology)
Evidence: text mining, prediction, high-throughput screens or automatic expansion of pathway diagrams; not curated as such by hand
Identifier: D3YW47

Text-mined or predicted regulation:
- Transcription factors without a cited paper, each regulates transcription of Podxl2: Ctcf, E2f4, Egr1, Esr1, Ets1, Fos, Foxa1, Gata2, Gata3, Mitf, Tfap2c [PAZAR, DoRothEA confidence D]; E2f6 [ENCODE-proximal]